# Glycine, serine and threonine metabolism - Streptomyces spectabilis
KEGG pathway sspb00260
Organism: Streptomyces spectabilis (Prokaryotes > Bacteria > Actinomycetota > Streptomyces)
The steps and any description are KEGG's general ones. This genome's genes are matched to them by orthology.
Class: Metabolism > Amino acid metabolism

Serine is derived from 3-phospho-D-glycerate, an intermediate of glycolysis, and glycine is derived from serine. Threonine is an essential amino acid, which animals cannot synthesize. In bacteria and plants, threonine is derived from aspartate.

## Threonine biosynthesis, aspartate => homoserine => threonine (module M00018, complete in this genome)
(1) L-Aspartate => 4-Phospho-L-aspartate. ATP + L-Aspartate <=> ADP + 4-Phospho-L-aspartate (R00480, EC 2.7.2.4). Catalysed by aspartate kinase: CP982_23000.
(2) 4-Phospho-L-aspartate => L-Aspartate 4-semialdehyde. L-Aspartate 4-semialdehyde + Orthophosphate + NADP+ <=> 4-Phospho-L-aspartate + NADPH + H+ (R02291, EC 1.2.1.11). Catalysed by aspartate-semialdehyde dehydrogenase: CP982_16005, CP982_23005.
(3) L-Aspartate 4-semialdehyde <=> L-Homoserine. L-Homoserine + NAD+ <=> L-Aspartate 4-semialdehyde + NADH + H+ (R01773, EC 1.1.1.3). Catalysed by homoserine dehydrogenase: CP982_28395. Alternatively: L-Homoserine + NADP+ <=> L-Aspartate 4-semialdehyde + NADPH + H+ (R01775, EC 1.1.1.3). Catalysed by homoserine dehydrogenase: CP982_28395.
(4) L-Homoserine => O-Phospho-L-homoserine. ATP + L-Homoserine <=> ADP + O-Phospho-L-homoserine (R01771, EC 2.7.1.39). Catalysed by homoserine kinase: CP982_28405.
(5) O-Phospho-L-homoserine => L-Threonine. O-Phospho-L-homoserine + H2O <=> L-Threonine + Orthophosphate (R01466, EC 4.2.3.1). Catalysed by threonine synthase: CP982_16280, CP982_19870, CP982_28400.

## Ectoine biosynthesis, aspartate => ectoine (module M00033, complete in this genome)
(1) L-Aspartate => 4-Phospho-L-aspartate. Reaction R00480 (CP982_23000), as in step 1 of module M00018.
(2) 4-Phospho-L-aspartate => L-Aspartate 4-semialdehyde. Reaction R02291 (CP982_16005, CP982_23005), as in step 2 of module M00018.
(3) L-Aspartate 4-semialdehyde => L-2,4-Diaminobutanoate. L-Glutamate + L-Aspartate 4-semialdehyde <=> 2-Oxoglutarate + L-2,4-Diaminobutanoate (R06977, EC 2.6.1.76). Catalysed by diaminobutyrate-2-oxoglutarate transaminase: ectB (CP982_11000).
(4) L-2,4-Diaminobutanoate => N(gamma)-Acetyldiaminobutyrate. L-2,4-Diaminobutanoate + Acetyl-CoA <=> N(gamma)-Acetyldiaminobutyrate + CoA (R06978, EC 2.3.1.178). Catalysed by L-2,4-diaminobutyric acid acetyltransferase: ectA (CP982_10995).
(5) N(gamma)-Acetyldiaminobutyrate => Ectoine. N(gamma)-Acetyldiaminobutyrate <=> H2O + Ectoine (R06979, EC 4.2.1.108). Catalysed by L-ectoine synthase: CP982_11005.

## Serine biosynthesis, glycerate-3P => serine (module M00020, complete in this genome)
(1) 3-Phospho-D-glycerate <=> 3-Phosphonooxypyruvate. 3-Phospho-D-glycerate + NAD+ <=> 3-Phosphonooxypyruvate + NADH + H+ (R01513, EC 1.1.1.95). Catalysed by D-3-phosphoglycerate dehydrogenase / 2-oxoglutarate reductase: CP982_29405, CP982_36515.
(2) 3-Phosphonooxypyruvate <=> O-Phospho-L-serine. O-Phospho-L-serine + 2-Oxoglutarate <=> 3-Phosphonooxypyruvate + L-Glutamate (R04173, EC 2.6.1.52). Catalysed by phosphoserine aminotransferase: serC (CP982_19560).
(3) O-Phospho-L-serine => L-Serine. O-Phospho-L-serine + H2O <=> L-Serine + Orthophosphate (R00582, EC 3.1.3.3). Catalysed by phosphoserine phosphatase: serB (CP982_10685), CP982_21410.

## Glycine cleavage system (module M00621, complete in this genome)
(1) Glycine + Lipoylprotein <=> [Protein]-S8-aminomethyldihydrolipoyllysine + CO2 (R03425, EC 1.4.4.2). Catalysed by glycine cleavage system P protein (glycine dehydrogenase): gcvP (CP982_08110).
(2) [Protein]-S8-aminomethyldihydrolipoyllysine + Tetrahydrofolate <=> Dihydrolipoylprotein + 5,10-Methylenetetrahydrofolate + Ammonia (R04125, EC 2.1.2.10). Catalysed by glycine cleavage system T protein (aminomethyltransferase): gcvT (CP982_29150).
(3) Dihydrolipoylprotein => Lipoylprotein. Dihydrolipoylprotein + NAD+ <=> Lipoylprotein + NADH + H+ (R03815, EC 1.8.1.4). Catalysed by dihydrolipoyl dehydrogenase: lpdA (CP982_06360), lpdA (CP982_12730).
(4) From the substrate of step 2: Glycine + Tetrahydrofolate => Ammonia + 5,10-Methylenetetrahydrofolate. Glycine + Tetrahydrofolate + NAD+ <=> 5,10-Methylenetetrahydrofolate + Ammonia + CO2 + NADH + H+ (R01221, EC 1.4.1.27). Catalysed by glycine cleavage system P protein (glycine dehydrogenase): gcvP; dihydrolipoyl dehydrogenase: lpdA; glycine cleavage system T protein (aminomethyltransferase): gcvT; glycine cleavage system H protein: gcvH (CP982_29145).

## Cysteine biosynthesis, homocysteine + serine => cysteine (module M00338, complete in this genome)
(1) L-Serine + L-Homocysteine => L-Cystathionine. L-Serine + L-Homocysteine <=> L-Cystathionine + H2O (R01290, EC 4.2.1.22). Catalysed by cystathionine beta-synthase: CP982_18190.
(2) L-Cystathionine <=> L-Cysteine. L-Cystathionine + H2O <=> L-Cysteine + Ammonia + 2-Oxobutanoate (R01001, EC 4.4.1.1). Catalysed by cystathionine gamma-lyase: CP982_21390.

## Betaine degradation, bacteria, betaine => pyruvate (module M00975, partly present)
(1) Betaine => N,N-Dimethylglycine. Reaction R13016. No gene is listed for this step.
(2) N,N-Dimethylglycine => Sarcosine. N,N-Dimethylglycine + Tetrahydrofolate + Oxygen <=> Sarcosine + 5,10-Methylenetetrahydrofolate + Hydrogen peroxide (R01564, EC 1.5.3.10). Catalysed by dimethylglycine oxidase: CP982_08295.
(3) Sarcosine => Glycine. Sarcosine + H2O + Oxygen <=> Glycine + Formaldehyde + Hydrogen peroxide (R00610, EC 1.5.3.1). Catalysed by sarcosine oxidase: CP982_08300.
(4) Glycine <=> L-Serine. 5,10-Methylenetetrahydrofolate + Glycine + H2O <=> Tetrahydrofolate + L-Serine (R00945, EC 2.1.2.1). Catalysed by glycine hydroxymethyltransferase: CP982_26030, CP982_28445, CP982_29140.
(5) L-Serine => Pyruvate. L-Serine <=> Pyruvate + Ammonia (R00220, EC 4.3.1.17, 4.3.1.19). Catalysed by L-serine dehydratase: CP982_29135; threonine dehydratase: CP982_26590.

## Further reactions
Betaine aldehyde => Betaine. Betaine aldehyde + NAD+ + H2O <=> Betaine + NADH + 2 H+ (R02565, EC 1.2.1.8). Catalysed by betaine-aldehyde dehydrogenase: CP982_25855, CP982_30060, CP982_30110.
Betaine aldehyde => Betaine. Betaine aldehyde + NADP+ + H2O <=> Betaine + NADPH + 2 H+ (R02566, EC 1.2.1.8). Catalysed by betaine-aldehyde dehydrogenase: CP982_25855, CP982_30060, CP982_30110.
L-2,4-Diaminobutanoate => 1,3-Diaminopropane. L-2,4-Diaminobutanoate <=> 1,3-Diaminopropane + CO2 (R07650, EC 4.1.1.86). Catalysed by L-2,4-diaminobutyrate decarboxylase: CP982_11835, CP982_16535.
Ectoine => 5-Hydroxyectoine. Ectoine + 2-Oxoglutarate + Oxygen <=> 5-Hydroxyectoine + Succinate + CO2 (R08050, EC 1.14.11.55). Catalysed by ectoine hydroxylase: thpD (CP982_11010).
L-Threonine <=> Glycine. L-Threonine <=> Glycine + Acetaldehyde (R00751, EC 4.1.2.48). Catalysed by threonine aldolase: CP982_37780.
Glycine => Glyoxylate. Glycine + H2O + Oxygen <=> Glyoxylate + Ammonia + Hydrogen peroxide (R00366, EC 1.4.3.3). Catalysed by D-amino-acid oxidase: CP982_34075.
Sarcosine => Betaine. 2 S-Adenosyl-L-methionine + Sarcosine <=> 2 S-Adenosyl-L-homocysteine + Betaine (R10061, EC 2.1.1.157). Catalysed by sarcosine/dimethylglycine N-methyltransferase: CP982_35650.
Glycine <=> L-2-Amino-3-oxobutanoic acid. Acetyl-CoA + Glycine <=> CoA + L-2-Amino-3-oxobutanoic acid (R00371, EC 2.3.1.29). Catalysed by glycine C-acetyltransferase: CP982_34310.
Aminoacetone => Methylglyoxal. Aminoacetone + H2O + Oxygen <=> Methylglyoxal + Ammonia + Hydrogen peroxide (R02529, EC 1.4.3.21). Catalysed by primary-amine oxidase: CP982_32015.
Glycine <=> Glyoxylate. Glycine + 2-Oxoglutarate <=> Glyoxylate + L-Glutamate (R00372, EC 2.6.1.44). Catalysed by alanine-glyoxylate transaminase / serine-glyoxylate transaminase / serine-pyruvate transaminase: CP982_05825.
Glycine => Guanidinoacetate. L-Arginine + Glycine <=> L-Ornithine + Guanidinoacetate (R00565, EC 2.1.4.1). Catalysed by glycine amidinotransferase: CP982_06080.
Glycine <=> L-Allothreonine. L-Allothreonine <=> Glycine + Acetaldehyde (R06171, EC 4.1.2.48). Catalysed by threonine aldolase: CP982_37780.
L-Threonine => 2-Oxobutanoate. L-Threonine <=> 2-Oxobutanoate + Ammonia (R00996, EC 4.3.1.19). Catalysed by threonine dehydratase: CP982_26590.
L-Threonine => L-2-Amino-3-oxobutanoic acid. L-Threonine + NAD+ <=> L-2-Amino-3-oxobutanoic acid + NADH + H+ (R01465, EC 1.1.1.103). Catalysed by threonine 3-dehydrogenase: CP982_34305.
L-Serine <=> Hydroxypyruvate. L-Serine + Pyruvate <=> Hydroxypyruvate + L-Alanine (R00585, EC 2.6.1.51). Catalysed by alanine-glyoxylate transaminase / serine-glyoxylate transaminase / serine-pyruvate transaminase: CP982_05825.
L-Serine <=> Glycine. L-Serine + Glyoxylate <=> Hydroxypyruvate + Glycine (R00588, EC 2.6.1.45). Catalysed by alanine-glyoxylate transaminase / serine-glyoxylate transaminase / serine-pyruvate transaminase: CP982_05825.
L-Serine => L-Cysteine. L-Serine + Hydrogen sulfide <=> L-Cysteine + H2O (R00891, EC 4.2.1.22). Catalysed by cystathionine beta-synthase: CP982_18190.
L-Serine => Phosphatidylserine. CDP-diacylglycerol + L-Serine <=> CMP + Phosphatidylserine (R01800, EC 2.7.8.8). Catalysed by CDP-diacylglycerol---serine O-phosphatidyltransferase: pssA (CP982_32990).
L-Serine => L-Tryptophan. L-Serine + Indoleglycerol phosphate <=> L-Tryptophan + D-Glyceraldehyde 3-phosphate + H2O (R02722, EC 4.2.1.20). Catalysed by tryptophan synthase alpha chain: CP982_11995; tryptophan synthase beta chain: trpB (CP982_12000).
D-Glycerate => 2-Phospho-D-glycerate. D-Glycerate + ATP <=> 2-Phospho-D-glycerate + ADP (R08572, EC 2.7.1.165). Catalysed by glycerate 2-kinase: CP982_12560, CP982_32985.
2-Phospho-D-glycerate <=> 3-Phospho-D-glycerate (R01518, EC 5.4.2.11). Catalysed by 2,3-bisphosphoglycerate-dependent phosphoglycerate mutase: CP982_20140.

## Modules complete in this genome
Serine biosynthesis, glycerate-3P => serine (M00020)
Ectoine biosynthesis, aspartate => ectoine (M00033)
Cysteine biosynthesis, homocysteine + serine => cysteine (M00338)
Threonine biosynthesis, aspartate => homoserine => threonine (M00018)
Glycine cleavage system (M00621)
